Regulon: Dca42443 targets
Species: Dianthus caryophyllus
Database: PlantRegMap
Method: promoter scan with the factor's binding motif, no further support

Genes with the motif in their promoter (608):
Dca15389, Dca50996, Dca35105, Dca4093, Dca3022, Dca1427, Dca31293, Dca41235, Dca12775, Dca22105, Dca51421, Dca7458, Dca30904, Dca26246, Dca36533, Dca35448, Dca3791, Dca51998, Dca55096, Dca15097, Dca33135, Dca49794, Dca12620, Dca4296, Dca18294,
Dca25695, Dca12049, Dca44396, Dca48710, Dca12228, Dca24872, Dca7414, Dca41012, Dca3458, Dca31702, Dca41385, Dca30524, Dca8390, Dca57265, Dca40337, Dca58686, Dca20876, Dca54606, Dca40028, Dca520, Dca10559, Dca19289, Dca27907, Dca36642, Dca19522,
Dca51952, Dca26479, Dca648, Dca34493, Dca44404, Dca16999, Dca18395, Dca42728, Dca27979, Dca3400, Dca30403, Dca32632, Dca6248, Dca30117, Dca14925, Dca10933, Dca12484, Dca18767, Dca55634, Dca19789, Dca8761, Dca18961, Dca59468, Dca28397, Dca17691,
Dca27867, Dca42788, Dca17555, Dca20377, Dca9408, Dca13299, Dca53175, Dca40995, Dca3996, Dca33106, Dca59920, Dca47818, Dca22024, Dca48864, Dca1426, Dca44257, Dca40409, Dca46215, Dca40911, Dca34094, Dca40901, Dca58236, Dca8537, Dca58534, Dca54137,
Dca58306, Dca42462, Dca35832, Dca7673, Dca49992, Dca16220, Dca20741, Dca4270, Dca25016, Dca16441, Dca5311, Dca43410, Dca1590, Dca55750, Dca33659, Dca21426, Dca35097, Dca6764, Dca25448, Dca40867, Dca27983, Dca46899, Dca18216, Dca39777, Dca23795,
Dca60899, Dca48672, Dca23931, Dca45324, Dca10964, Dca21744, Dca50622, Dca10562, Dca3189, Dca11439, Dca23626, Dca8294, Dca8618, Dca54084, Dca26749, Dca36234, Dca10913, Dca31970, Dca351, Dca37378, Dca12452, Dca13295, Dca40186, Dca45524, Dca4565,
Dca9342, Dca21670, Dca36503, Dca40716, Dca40786, Dca26060, Dca46837, Dca46861, Dca771, Dca27379, Dca12574, Dca37220, Dca40312, Dca57280, Dca58453, Dca50803, Dca37306, Dca25172, Dca18617, Dca36826, Dca50880, Dca24516, Dca60469, Dca57788, Dca20715,
Dca25255, Dca25028, Dca1587, Dca26168, Dca45644, Dca30913, Dca50941, Dca11017, Dca47910, Dca2710, Dca18428, Dca33930, Dca6771, Dca38258, Dca37744, Dca24651, Dca2621, Dca60000, Dca27162, Dca27697, Dca37186, Dca55330, Dca48788, Dca34689, Dca718,
Dca30818, Dca18764, Dca1891, Dca32460, Dca9140, Dca58773, Dca13400, Dca33348, Dca11987, Dca50301, Dca13, Dca52217, Dca30195, Dca8161, Dca40658, Dca35671, Dca27773, Dca39091, Dca42665, Dca18481, Dca21896, Dca31596, Dca48956, Dca4126, Dca1652,
Dca32922, Dca16693, Dca20661, Dca45451, Dca59159, Dca41737, Dca52618, Dca41043, Dca17356, Dca39044, Dca46276, Dca38002, Dca53770, Dca35198, Dca11210, Dca16708, Dca39369, Dca2025, Dca12298, Dca39534, Dca21635, Dca9207, Dca20276, Dca31397, Dca43935,
Dca11247, Dca32057, Dca38553, Dca8004, Dca61707, Dca13321, Dca24780, Dca40759, Dca35812, Dca17357, Dca61304, Dca34250, Dca22966, Dca60848, Dca24700, Dca22318, Dca60053, Dca34455, Dca6033, Dca57087, Dca42261, Dca31825, Dca27365, Dca2628, Dca36928,
Dca33393, Dca4714, Dca16080, Dca32527, Dca53596, Dca48384, Dca18185, Dca49038, Dca20361, Dca24708, Dca40492, Dca31904, Dca17314, Dca46307, Dca24952, Dca27665, Dca59580, Dca8115, Dca4570, Dca25818, Dca3770, Dca27557, Dca50638, Dca9123, Dca41573,
Dca41928, Dca20067, Dca28891, Dca28547, Dca50065, Dca4446, Dca35621, Dca12453, Dca5492, Dca27375, Dca13449, Dca25707, Dca34506, Dca55497, Dca3396, Dca47909, Dca27275, Dca45768, Dca12617, Dca23920, Dca20924, Dca39498, Dca61457, Dca48986, Dca44747,
Dca18546, Dca10768, Dca43323, Dca6500, Dca32443, Dca50496, Dca19021, Dca46220, Dca33180, Dca14461, Dca54910, Dca51685, Dca32375, Dca61739, Dca11464, Dca9487, Dca55199, Dca39068, Dca7860, Dca33686, Dca8830, Dca4949, Dca34951, Dca54929, Dca7396,
Dca6840, Dca24683, Dca32008, Dca5623, Dca16731, Dca43829, Dca3557, Dca14793, Dca45924, Dca48260, Dca6220, Dca42472, Dca42765, Dca56486, Dca6096, Dca45866, Dca13745, Dca50044, Dca53320, Dca19774, Dca44760, Dca7835, Dca54909, Dca56556, Dca58166,
Dca23041, Dca5713, Dca58043, Dca31449, Dca11199, Dca7913, Dca40117, Dca33718, Dca51787, Dca30109, Dca25369, Dca60131, Dca33861, Dca857, Dca618, Dca3792, Dca24428, Dca26170, Dca17113, Dca59981, Dca26436, Dca24139, Dca20695, Dca35890, Dca22344,
Dca10802, Dca38259, Dca42109, Dca50506, Dca29969, Dca16467, Dca61836, Dca53362, Dca58317, Dca48515, Dca42496, Dca35374, Dca47223, Dca34916, Dca2155, Dca16518, Dca21869, Dca53591, Dca40087, Dca42570, Dca27847, Dca1453, Dca9464, Dca46419, Dca23933,
Dca39227, Dca34740, Dca6529, Dca36390, Dca25636, Dca12297, Dca54960, Dca22649, Dca44286, Dca12726, Dca37919, Dca2569, Dca22936, Dca16416, Dca4559, Dca3082, Dca3092, Dca61550, Dca36253, Dca22903, Dca44347, Dca43500, Dca35894, Dca31602, Dca2715,
Dca25678, Dca29207, Dca25444, Dca59264, Dca16112, Dca59919, Dca18383, Dca13883, Dca54254, Dca35602, Dca23424, Dca50607, Dca11887, Dca4444, Dca19660, Dca49987, Dca40868, Dca28205, Dca50597, Dca37076, Dca61770, Dca54391, Dca6106, Dca54602, Dca25876,
Dca5084, Dca43166, Dca41403, Dca10272, Dca46485, Dca1674, Dca10642, Dca24635, Dca61999, Dca61498, Dca30294, Dca13525, Dca41019, Dca56939, Dca20161, Dca25112, Dca54461, Dca55746, Dca29406, Dca17954, Dca48610, Dca61653, Dca28178, Dca7851, Dca61358,
Dca22346, Dca53898, Dca4561, Dca51460, Dca40394, Dca16135, Dca24620, Dca47814, Dca1646, Dca14869, Dca45072, Dca2932, Dca4695, Dca10477, Dca27362, Dca26786, Dca34900, Dca3219, Dca5864, Dca50404, Dca42467, Dca15793, Dca24455, Dca24398, Dca61286,
Dca37266, Dca33826, Dca30897, Dca8850, Dca27277, Dca22997, Dca38750, Dca60343, Dca25163, Dca9808, Dca15349, Dca3030, Dca24371, Dca1515, Dca41306, Dca27359, Dca20147, Dca52230, Dca51441, Dca46567, Dca4293, Dca12344, Dca8199, Dca25447, Dca34494,
Dca15174, Dca12759, Dca7680, Dca57602, Dca4918, Dca36505, Dca39638, Dca21778, Dca47181, Dca3010, Dca23968, Dca35101, Dca61594, Dca11823, Dca50592, Dca39778, Dca47587, Dca6896, Dca45301, Dca46289, Dca39840, Dca40187, Dca15547, Dca25017, Dca4422,
Dca8014, Dca37011, Dca60908, Dca25679, Dca7712, Dca42768, Dca12573, Dca34142, Dca18096, Dca31745, Dca370, Dca846, Dca14999, Dca126, Dca60434, Dca40496, Dca7156, Dca18400, Dca38473, Dca31160, Dca14065, Dca25133, Dca19693, Dca60118, Dca53381,
Dca58178, Dca57009, Dca50924, Dca19295, Dca30896, Dca47458, Dca54861, Dca34302
